Organism: Ophiobolus disseminans. Proteins placed by automatic annotation (unreviewed entries).

Sub-pathway: (R)-mevalonate from acetyl-CoA
Step 3 of 3: hydroxymethylglutaryl-CoA reductase (NADPH) (EC 1.1.1.34). Genes: CC86DRAFT_448223 (A0A6A6ZPT7)
  (R)-mevalonate + 2 NADP(+) + CoA = (3S)-3-hydroxy-3-methylglutaryl-CoA + 2 NADPH + 2 H(+) [RHEA:15989]

Pathway: (R)-mevalonate biosynthesis (metabolic intermediate biosynthesis) in Ophiobolus disseminans.
